One subsystem of Path2Models BMID000000140573, a genome-scale metabolic model of Coccidioides posadasii (strain C735): 19 reactions and 17 genes.
The model assigns no subsystems; reactions are grouped by the KEGG pathway of their KEGG reaction, so a group may be only a fragment of its pathway. Arrows are two-way because the pipeline did not curate directions.

- CoA + acetoacetyl-CoA(4-) <=> 2 acetyl-CoA(4-) in the intracellular. Acetyl-CoA:acetyl-CoA C-acetyltransferase (EC 2.3.1.16, 2.3.1.9), encoded by CPC735_035840 or CPC735_039190.
- CoA + 3-oxopropanoate + NAD(+) <=> NADH(2-) + CO(2) + acetyl-CoA(4-) in the intracellular. 3-Oxopropanoate:NAD+ oxidoreductase (decarboxylating, CoA-acetylating) (EC 1.2.1.-, 1.2.1.18, 1.2.1.27), encoded by CPC735_056420.
- CO(2) + acetyl-CoA(4-) + NADPH <=> CoA + 3-oxopropanoate + NADP(+) in the intracellular. 3-Oxopropanoate:NADP+ oxidoreductase (decarboxylating, CoA-acetylating) (EC 1.2.1.-, 1.2.1.18), encoded by CPC735_056420.
- 3-oxopropanoate + L-glutamate <=> beta-alanine zwitterion + 2-oxoglutarate in the intracellular. beta-alanine:2-oxoglutarate aminotransferase (EC 2.6.1.19, 2.6.1.55), encoded by CPC735_025780.
- 3-oxopropanoate + L-alanine zwitterion <=> beta-alanine zwitterion + pyruvate in the intracellular. L-Alanine:3-oxopropanoate aminotransferase (EC 2.6.1.18), encoded by CPC735_025780.
- H(+) + malonyl-CoA(5-) + NADPH <=> CoA + 3-oxopropanoate + NADP(+) in the intracellular. 3-oxopropanoate:NADP+ oxidoreductase (CoA-malonylating) (EC 1.2.1.-, 1.2.1.18, 1.2.1.75), encoded by CPC735_056420.
- H(+) + malonyl-CoA(5-) + ADP + phosphate <=> acetyl-CoA(4-) + ATP + bicarbonate in the intracellular. Acetyl-CoA:carbon-dioxide ligase (ADP-forming) (EC 6.4.1.2), encoded by CPC735_054820.
- CoA + NAD(+) + (S)-methylmalonate semialdehyde <=> NADH(2-) + CO(2) + propionyl-CoA(4-) in the intracellular. (S)-Methylmalonate semialdehyde:NAD+ oxidoreductase (CoA-propanoylating) (EC 1.2.1.27), encoded by CPC735_056420.
- H(+) + NADH(2-) + (R)-methylmalonyl-CoA(5-) <=> CoA + NAD(+) + (S)-methylmalonate semialdehyde in the intracellular. 3-Oxopropanoate:NAD+ oxidoreductase (decarboxylating, CoA-acetylating) (EC 1.2.1.18), encoded by CPC735_056420.
- H(+) + AMP + propionyl-CoA(4-) <=> CoA + propanoyl-AMP(1-) in the intracellular. Propionyladenylate:CoA propionyltransferase (EC 6.2.1.1, 6.2.1.17), encoded by CPC735_054160 or CPC735_049370.
- H(+) + ATP + propionate <=> diphosphate(3-) + propanoyl-AMP(1-) in the intracellular. ATP:propanoate adenylyltransferase (EC 2.8.3.1, 6.2.1.1, 6.2.1.17), encoded by CPC735_054160 or CPC735_049370.
- Electron-transferring flavoprotein + propionyl-CoA(4-) <=> a reduced electron-transfer flavoprotein + acryloyl-CoA(4-) in the intracellular. Propanoyl-CoA:(acceptor) 2,3-oxidoreductase (EC 1.3.8.7, 1.3.99.3), encoded by CPC735_026050 or CPC735_036070.
- H2O + acryloyl-CoA(4-) <=> 3-hydroxypropanoyl-CoA(4-) in the intracellular. 3-Hydroxypropionyl-CoA hydro-lyase (EC 4.2.1.116, 4.2.1.17), encoded by CPC735_073950.
- H(+) + CoA + 3-hydroxypropanoate <=> 3-hydroxypropanoyl-CoA(4-) + H2O in the intracellular. R03158 (EC 3.1.2.4), encoded by CPC735_016760.
- (2R,3S)-2-methylcitrate <=> (Z)-but-2-ene-1,2,3-tricarboxylate + H2O in the intracellular. 2-Hydroxybutane-1,2,3-tricarboxylate hydro-lyase (EC 4.2.1.79), encoded by CPC735_012500.
- ATP + propionate <=> propanoyl phosphate + ADP in the intracellular. ATP:propanoate phosphotransferase (EC 2.7.2.1, 2.7.2.15), encoded by CPC735_005490.
- NH4(+) + 2-oxobutanoate <=> 1-aminocyclopropanecarboxylic acid zwitterion + H2O in the intracellular. 1-aminocyclopropane-1-carboxylate aminohydrolase (isomerizing) (EC 3.5.99.7), encoded by CPC735_038990.
- ADP + phosphate + succinyl-CoA(5-) <=> CoA + succinate(2-) + ATP in the intracellular. Succinate:CoA ligase (ADP-forming) (EC 6.2.1.4, 6.2.1.5), encoded by CPC735_026160 or CPC735_033080 or CPC735_062050.
- H(+) + CoA + succinate(2-) + GTP <=> GDP(2-) + phosphate + succinyl-CoA(5-) in the intracellular. Succinate:CoA ligase (GDP-forming) (EC 6.2.1.4), encoded by CPC735_026160 or CPC735_033080 or CPC735_062050.

Subsystem: Propanoate metabolism